Organism: Chondromyces apiculatus DSM 436. Proteins placed by automatic annotation (unreviewed entries).

Sub-pathway: L-isoleucine from 2-oxobutanoate
Step 4 of 4: branched-chain-amino-acid transaminase (EC 2.6.1.42). Genes: ilvE (CAP_2724, A0A017THV6)
  L-isoleucine + 2-oxoglutarate = (S)-3-methyl-2-oxopentanoate + L-glutamate [RHEA:24801]
  L-valine + 2-oxoglutarate = 3-methyl-2-oxobutanoate + L-glutamate [RHEA:24813]
  L-leucine + 2-oxoglutarate = 4-methyl-2-oxopentanoate + L-glutamate [RHEA:18321]

Pathway: L-isoleucine biosynthesis (amino-acid biosynthesis) in Chondromyces apiculatus DSM 436.
